One subsystem of AGORA2 Acidaminococcus massiliensis Marseille P2828, a genome-scale metabolic model of Acidaminococcus massiliensis Marseille P2828, version 2.01: 4 reactions and 9 genes.

reaction | equation | compartment | EC | gene rule | PMID
Fumarylacetoacetase | 4-fumarylacetoacetate(2-) + H2O -> Acetoacetate + Fumarate + H+ | cytosol | 3.7.1.2 | BQ2657_RS06455 | -
prephenate dehydrogenase | NAD+ + Prephenate -> 3-(4-hydroxyphenyl)pyruvate + CO2 + NADH | cytosol | 1.3.1.12 | BQ2657_RS00530 or aroA | -
Tyrosine Transaminase | 2-Oxoglutarate + L-tyrosine <-> 3-(4-hydroxyphenyl)pyruvate + L-glutamate | cytosol | 2.6.1.1, 2.6.1.5, 2.6.1.57, 2.6.1.9 | (BQ2657_RS07220 or pdxR or BQ2657_RS11050 or BQ2657_RS08095 or BQ2657_RS02550) or (BQ2657_RS11050 or BQ2657_RS07220) or (BQ2657_RS11050 or BQ2657_RS07220) or BQ2657_RS09945 | -
PrephenateNADP+ oxidoreductase(decarboxylating) | NADP+ + Prephenate -> 3-(4-hydroxyphenyl)pyruvate + CO2 + NADPH | cytosol | 1.3.1.13 | BQ2657_RS00530 | -

Subsystem: Tyrosine metabolism